(R)-mevalonate biosynthesis in Opisthorchis viverrini

Class: Metabolic intermediate biosynthesis. Proteins placed by automatic annotation (unreviewed entries).

Sub-pathway: (R)-mevalonate from acetyl-CoA
Step 2 of 3: hydroxymethylglutaryl-CoA synthase (EC 2.3.3.10). Genes: T265_06306 (A0A074ZSU0), X801_01839 (A0A1S8X6H3)
  acetoacetyl-CoA + acetyl-CoA + H2O = (3S)-3-hydroxy-3-methylglutaryl-CoA + CoA + H(+) [RHEA:10188]
